Nocardioides sp. zg-1228

Carbohydrate-active enzymes of this genome, by CAZy family (locus or protein name [GenBank protein]).
Taxonomy ID: 2763008
Lineage: cellular organisms; Bacteria; Bacillati; Actinomycetota; Actinomycetes; Propionibacteriales; Nocardioidaceae; Nocardioides; unclassified Nocardioides
Glycoside Hydrolases (GH) in 37 proteins; GlycosylTransferases (GT) in 43 proteins; Polysaccharide Lyases (PL) in 1 proteins; Carbohydrate Esterases (CE) in 4 proteins; Auxiliary Activitys (AA) in 1 proteins; Carbohydrate-Binding Modules (CBM) in 18 proteins

GH1 (3): JX575_18515 [QSF57498.1]; JX575_19370 [QSF57654.1]; JX575_18800 [QSF57551.1]
GH3 (4): JX575_04225 [QSF58421.1]; JX575_15495 [QSF56973.1]; JX575_08730 [QSF59550.1]; JX575_15210 (fragment) [QSF59688.1]
GH13 (5): JX575_14745 [QSF56843.1]; JX575_14200 (TreY) [QSF56748.1]; JX575_16795 [QSF57197.1]; JX575_06735 [QSF58868.1]; JX575_06730 (TreS) [QSF59518.1]
GH15 (2): JX575_03030 [QSF58201.1]; JX575_08115 [QSF59119.1]
GH16 (3): JX575_17010 [QSF57237.1]; JX575_02815 [QSF58164.1]; JX575_08145 [QSF59125.1]
GH18+CBM5+CBM5 (1): JX575_01895 [QSF58005.1]
GH23 (1): JX575_00990 [QSF57845.1]
GH36 (2): JX575_14750 [QSF56844.1]; JX575_15300 [QSF56936.1]
GH42 (1): JX575_15290 [QSF56934.1]
GH43 (1): JX575_14685 [QSF56834.1]
GH77 (1): JX575_17930 [QSF57396.1]
GH114 (1): JX575_00505 [QSF57761.1]
GH178 (1): JX575_11040 [QSF56210.1]
GH184 (1): JX575_14625 [QSF56823.1]
GHnc (5): JX575_02715 [QSF58146.1]; JX575_15175 [QSF56917.1]; JX575_11875 [QSF56358.1]; JX575_11105 [QSF59592.1]; JX575_16565 [QSF59717.1]
GT1 (1): JX575_02685 (fragment) [QSF58141.1]
GT2 (19): JX575_04045 [QSF58385.1]; JX575_18760 [QSF57543.1]; JX575_02445 [QSF58099.1]; JX575_17050 (fragment) [QSF57245.1]; JX575_17045 [QSF57244.1]; JX575_15900 [QSF57042.1]; JX575_11465 [QSF56285.1]; JX575_17040 [QSF57243.1]; JX575_15830 [QSF57030.1]; JX575_01200 [QSF57883.1]; JX575_09515 [QSF59566.1]; JX575_05330 [QSF58619.1]; JX575_01890 [QSF59430.1]; JX575_07710 [QSF59043.1]; JX575_06875 [QSF58892.1]; JX575_08600 [QSF59199.1]; JX575_05280 [QSF58610.1]; JX575_05265 [QSF59492.1]; JX575_05270 [QSF58608.1]
GT4 (9): JX575_15990 [QSF57058.1]; JX575_15935 [QSF57049.1]; JX575_02120 [QSF58044.1]; JX575_11050 [QSF56212.1]; JX575_13325 [QSF56604.1]; JX575_15845 (fragment) [QSF57033.1]; JX575_03220 (MshA) [QSF59462.1]; JX575_08315 (GlgA) [QSF59153.1]; JX575_08570 [QSF59194.1]
GT20 (1): JX575_03370 [QSF58258.1]
GT28 (1): JX575_11740 (MurG) [QSF56335.1]
GT35 (1): JX575_06740 (GlgP) [QSF58869.1]
GT39 (1): JX575_16580 [QSF57162.1]
GT51 (2): JX575_01380 [QSF57913.1]; JX575_19410 [QSF57660.1]
GT87 (1): JX575_07810 (fragment) [QSF59062.1]
GT119 (3): JX575_11745 (FtsW) [QSF56336.1]; JX575_13390 (RodA) [QSF56616.1]; JX575_00175 [QSF57708.1]
GTnc (4): JX575_18765 [QSF57544.1]; JX575_18770 [QSF57545.1]; JX575_15865 [QSF57036.1]; JX575_12615 [QSF56481.1]
PL44 (1): JX575_15500 [QSF56974.1]
CE4 (1): JX575_15205 [QSF56921.1]
CE9 (1): JX575_15270 (NagA) [QSF56930.1]
CE14 (2): JX575_14665 (MshB) [QSF56830.1]; JX575_15325 (McA) [QSF56941.1]
AA5+CBM6 (1): JX575_01975 [QSF58018.1]
CBM6+CBM108+CBMnc+CBMnc (1): JX575_01400 [QSF57917.1]
CBM6+CBM91 (2): JX575_12850 [QSF56523.1]; JX575_07760 [QSF59052.1]
CBM22+GH43+CBM6 (1): JX575_14800 [QSF56852.1]
CBM35+CBM35+CBM91 (1): JX575_15310 [QSF56938.1]
CBM48+GH13 (4): JX575_14195 (TreZ) [QSF56747.1]; JX575_06720 (GlgB) [QSF58866.1]; JX575_06765 (GlgX) [QSF58873.1]; JX575_14205 (GlgX) [QSF59665.1]
CBM50 (1): JX575_05445 [QSF58638.1]